A KEGG organism pathway
Organism: Roseivivax marinus (Prokaryotes > Bacteria > Alphaproteobacteria > Roseivivax)
Projected from a reference pathway through KEGG orthologs, so not all of it need apply to this organism.

## Genes
LVO79_15945: RNA pyrophosphohydrolase [K08311; EC 3.6.1.-]
LVO79_10025: Rne/Rng family ribonuclease [K08300; EC 3.1.26.12]
eno (LVO79_10865): phosphopyruvate hydratase [K01689; EC 4.2.1.11]
pnp (LVO79_13935): polyribonucleotide nucleotidyltransferase [K00962; EC 2.7.7.8]
LVO79_03405: DEAD/DEAH box helicase [K11927; EC 5.6.2.7]
rnr (LVO79_15935): ribonuclease R [K12573; EC 3.1.13.1]
recQ (LVO79_17520): DNA helicase RecQ [K03654; EC 5.6.2.4]
rho (LVO79_16980): transcription termination factor Rho [K03628]
LVO79_04270: ribonuclease J [K12574; EC 3.1.-.-]
dnaK (LVO79_14680): molecular chaperone DnaK [K04043]
groL (LVO79_13255): chaperonin GroEL [K04077; EC 5.6.1.7]
hfq (LVO79_07930): RNA chaperone Hfq [K03666]
LVO79_08855: RNA degradosome polyphosphate kinase [K00937; EC 2.7.4.1]
LVO79_15230: CCA tRNA nucleotidyltransferase [K00970; EC 2.7.7.19]

Name of this pathway: RNA degradation - Roseivivax marinus
KEGG pathway rmh03018
Class: Genetic Information Processing > Folding, sorting and degradation
